Organism: Amycolatopsis arida. Proteins placed by automatic annotation (unreviewed entries).

Member: phenylacetate--CoA ligase (EC 6.2.1.30). Genes: SAMN05421810_102794 (A0A1I5QX02)
  2-phenylacetate + ATP + CoA = phenylacetyl-CoA + AMP + diphosphate [RHEA:20956]

Pathway: phenylacetate degradation (aromatic compound metabolism) in Amycolatopsis arida.
